A KEGG organism pathway
Organism: Thioclava litoralis (Prokaryotes > Bacteria > Alphaproteobacteria > Thioclava)
The steps and any description are KEGG's general ones. This genome's genes are matched to them by orthology.
Only part of this genome's gene assignments is listed here.

Reactions:
  Hydroxyproline <=> cis-4-Hydroxy-D-proline (R03296, EC 5.1.1.8). Catalysed by 4-hydroxyproline epimerase: RPE78_18155.
  D-Ornithine <=> 5-Amino-2-oxopentanoic acid. D-Ornithine + 2-Oxo acid <=> 5-Amino-2-oxopentanoic acid + D-Amino acid (R02459, EC 2.6.1.21). Catalysed by D-alanine transaminase: RPE78_05375.
  D-Arginine <=> 5-Guanidino-2-oxopentanoate. D-Arginine + 2-Oxo acid <=> 5-Guanidino-2-oxopentanoate + D-Amino acid (R02924, EC 2.6.1.21). Catalysed by D-alanine transaminase: RPE78_05375.
  L-Alanine <=> D-Alanine (R00401, EC 5.1.1.1). Catalysed by alanine racemase: alr (RPE78_00430).
  D-Alanine <=> Pyruvate. D-Alanine + 2-Oxoglutarate <=> Pyruvate + D-Glutamate (R01148, EC 2.6.1.21). Catalysed by D-alanine transaminase: RPE78_05375.
  D-Alanine <=> Pyruvate. D-Amino acid + Pyruvate <=> 2-Oxo acid + D-Alanine (R01344, EC 2.6.1.21). Catalysed by D-alanine transaminase: RPE78_05375.
  D-Glutamine => D-Glutamate. D-Glutamine + H2O <=> D-Glutamate + Ammonia (R01579, EC 3.5.1.2). Catalysed by glutaminase: RPE78_16600; phosphoribosylformylglycinamidine synthase subunit PurQ / glutaminase: purQ (RPE78_10715).
  D-Glutamate => UDP-N-acetylmuramoyl-L-alanyl-D-glutamate. ATP + UDP-N-acetylmuramoyl-L-alanine + D-Glutamate <=> ADP + Orthophosphate + UDP-N-acetylmuramoyl-L-alanyl-D-glutamate (R02783, EC 6.3.2.9). Catalysed by UDP-N-acetylmuramoylalanine--D-glutamate ligase: murD (RPE78_01675).
  D-Glutamate => N-Acetyl-D-glutamate. D-Glutamate + Acetyl-CoA <=> N-Acetyl-D-glutamate + CoA (R13096, EC 2.3.1.-). Catalysed by D-glutamate N-acetyltransferase: dgcN (RPE78_05385).
  N-Acetyl-D-glutamate <=> N-Acetyl-L-glutamate (R13097, EC 5.1.1.25). Catalysed by L-Ala-D/L-Glu epimerase / N-acetyl-D-glutamate racemase: dgcA (RPE78_05380).
  L-Glutamate <=> D-Glutamate (R00260, EC 5.1.1.3). Catalysed by glutamate racemase: murI (RPE78_04935).
  D-Phenylalanine <=> Phenylpyruvate. D-Phenylalanine + 2-Oxoglutarate <=> Phenylpyruvate + D-Glutamate (R01582, EC 2.6.1.21). Catalysed by D-alanine transaminase: RPE78_05375.
  LL-2,6-Diaminoheptanedioate <=> meso-2,6-Diaminoheptanedioate (R02735, EC 5.1.1.7). Catalysed by diaminopimelate epimerase: dapF (RPE78_05510).
  meso-2,6-Diaminoheptanedioate => L-Lysine. meso-2,6-Diaminoheptanedioate <=> L-Lysine + CO2 (R00451, EC 4.1.1.20). Catalysed by diaminopimelate decarboxylase: lysA (RPE78_00065), lysA (RPE78_05435).
  D-Lysine => 6-Amino-2-oxohexanoate. D-Lysine + 2-Oxo acid <=> 6-Amino-2-oxohexanoate + D-Amino acid (R02851, EC 2.6.1.21). Catalysed by D-alanine transaminase: RPE78_05375.

This pathway is D-Amino acid metabolism - Thioclava litoralis.
KEGG pathway tlb00470
Class: Metabolism > Metabolism of other amino acids
